A KEGG organism pathway
Organism: Mammaliicoccus sciuri (Prokaryotes > Bacteria > Bacilli > Mammaliicoccus)
Projected from a reference pathway through KEGG orthologs, so not all of it need apply to this organism.

[Reaction sequence 1]
1) L-Aspartate => Iminoaspartate. L-Aspartate + Oxygen <=> Iminoaspartate + Hydrogen peroxide (R00481, EC 1.4.3.16). Catalysed by L-aspartate oxidase: CEP64_00015.
2) Iminoaspartate => Quinolinate. Quinolinate + 2 H2O + Orthophosphate <=> Iminoaspartate + Glycerone phosphate (R04292, EC 2.5.1.72). Catalysed by quinolinate synthase: CEP64_00005.
3) Quinolinate => Nicotinate D-ribonucleotide. Nicotinate D-ribonucleotide + Diphosphate + CO2 <=> Quinolinate + 5-Phospho-alpha-D-ribose 1-diphosphate (R03348, EC 2.4.2.19). Catalysed by nicotinate-nucleotide pyrophosphorylase (carboxylating): nadC (CEP64_00010).
4) Nicotinate D-ribonucleotide <=> Deamino-NAD+. ATP + Nicotinate D-ribonucleotide <=> Diphosphate + Deamino-NAD+ (R03005, EC 2.7.7.18). Catalysed by nicotinate-nucleotide adenylyltransferase: nadD (CEP64_05280).
5) Deamino-NAD+ => NAD+. ATP + Deamino-NAD+ + Ammonia <=> AMP + Diphosphate + NAD+ (R00189, EC 6.3.1.5). Catalysed by NAD+ synthase: CEP64_03480.

[Further reactions]
* Succinate semialdehyde => Succinate. Succinate semialdehyde + NAD+ + H2O <=> Succinate + NADH + H+ (R00713, EC 1.2.1.16). Catalysed by succinate-semialdehyde dehydrogenase / glutarate-semialdehyde dehydrogenase: CEP64_04275, CEP64_10955.
* Succinate semialdehyde => Succinate. Succinate semialdehyde + NADP+ + H2O <=> Succinate + NADPH + H+ (R00714, EC 1.2.1.16, 1.2.1.79). Catalysed by succinate-semialdehyde dehydrogenase / glutarate-semialdehyde dehydrogenase: CEP64_04275, CEP64_10955.
* Nicotinate D-ribonucleotide <=> Nicotinate. Nicotinate D-ribonucleotide + Diphosphate + ADP + Orthophosphate <=> Nicotinate + 5-Phospho-alpha-D-ribose 1-diphosphate + ATP + H2O + H+ (R01724, EC 6.3.4.21). Catalysed by nicotinate phosphoribosyltransferase: CEP64_03475.
* Nicotinate D-ribonucleoside <=> Nicotinate. Nicotinate D-ribonucleoside + Orthophosphate <=> Nicotinate + alpha-D-Ribose 1-phosphate + H+ (R02295, EC 2.4.2.1). Catalysed by purine-nucleoside phosphorylase: deoD (CEP64_02620).
* Nicotinamide D-ribonucleotide <=> NAD+. ATP + Nicotinamide D-ribonucleotide <=> Diphosphate + NAD+ (R00137, EC 2.7.7.18). Catalysed by nicotinate-nucleotide adenylyltransferase: nadD.
* NAD+ => NADP+. ATP + NAD+ <=> ADP + NADP+ (R00104, EC 2.7.1.23). Catalysed by NAD+ kinase: CEP64_04710, CEP64_08675.
* NAD+ => Nicotinamide. NAD+ + Histone N6-acetyl-L-lysine + H2O <=> Nicotinamide + Histone-L-lysine + O-Acetyl-ADP-ribose + H+ (R10633, EC 2.3.1.286). Catalysed by NAD-dependent protein deacetylase/lipoamidase: CEP64_13310.
* NAD+ => Nicotinamide. NAD+ + Protein N6-acetyl-L-lysine + H2O <=> Nicotinamide + Protein lysine + O-Acetyl-ADP-ribose + H+ (R10634, EC 2.3.1.286). Catalysed by NAD-dependent protein deacetylase/lipoamidase: CEP64_13310.
* Nicotinamide-beta-riboside <=> Nicotinamide. Nicotinamide-beta-riboside + Orthophosphate <=> Nicotinamide + alpha-D-Ribose 1-phosphate (R02294, EC 2.4.2.1). Catalysed by purine-nucleoside phosphorylase: deoD.

Name of this pathway: Nicotinate and nicotinamide metabolism - Mammaliicoccus sciuri
KEGG pathway sscu00760
Class: Metabolism > Metabolism of cofactors and vitamins

[Modules complete in this genome]
* NAD biosynthesis, aspartate => quinolinate => NAD (M00115)
